MapMan bin: Protein homeostasis > ubiquitin-proteasome system > ubiquitin-fold protein conjugation > ubiquitin conjugation (ubiquitylation) > ubiquitin-ligase E3 activities > RING-domain E3 ligase activities > RING-H2-class ligase activities > ubiquitin protein ligase (RFI2)
Species: Oryza sativa ssp. japonica
Database: MapMan bin assignment (PLAZA 5.0)
Identifier: 19.2.2.1.4.3.3.6
Parent bin: Protein homeostasis > ubiquitin-proteasome system > ubiquitin-fold protein conjugation > ubiquitin conjugation (ubiquitylation) > ubiquitin-ligase E3 activities > RING-domain E3 ligase activities > RING-H2-class ligase activities

Genes assigned to this bin (4):
- LOC4326477 (E3 ubiquitin-protein ligase IPI1-like)
- LOC4337844 (E3 ubiquitin-protein ligase IPI1-like)
- LOC4346180 (E3 ubiquitin-protein ligase IPI1-like)
- LOC4347544 (uncharacterized LOC4347544)
